Organism: Homo sapiens
Evidence: text mining, prediction, high-throughput screens or automatic expansion of pathway diagrams; not curated as such by hand

Text-mined or predicted regulation:
1. Transcription factors without a cited paper, each regulates transcription of [this gene product]: E2F4, ETS1, HNF4A, TFAP2C [PAZAR, DoRothEA confidence D]; SNAPC4 [ReMap, DoRothEA confidence D]

Target: RBBP9
Identifier: O75884
Protein name: Serine hydrolase RBBP9